(S)-allantoin degradation in Elsinoe ampelina

Class: Nitrogen metabolism. Proteins placed by automatic annotation (unreviewed entries).

Sub-pathway: allantoate from (S)-allantoin
Step 1 of 1: allantoinase (EC 3.5.2.5). Genes: BDZ85DRAFT_315260 (A0A6A6GPU5)
  (S)-allantoin + H2O = allantoate + H(+) [RHEA:17029]
